A KEGG organism pathway
Organism: Paraburkholderia sp. SOS3 (Prokaryotes > Bacteria > Betaproteobacteria > Paraburkholderia)
Derived from the reference map by orthology, which does not show that the pathway is active here.

## Reaction sequence 1 (genes listed for only part of it)
1) L-Aspartate => 4-Phospho-L-aspartate. ATP + L-Aspartate <=> ADP + 4-Phospho-L-aspartate (R00480, EC 2.7.2.4). Catalysed by aspartate kinase: BTO02_09440.
2) 4-Phospho-L-aspartate => L-Aspartate 4-semialdehyde. L-Aspartate 4-semialdehyde + Orthophosphate + NADP+ <=> 4-Phospho-L-aspartate + NADPH + H+ (R02291, EC 1.2.1.11). Catalysed by aspartate-semialdehyde dehydrogenase: BTO02_20510.
3) L-Aspartate 4-semialdehyde <=> L-Homoserine. L-Homoserine + NAD+ <=> L-Aspartate 4-semialdehyde + NADH + H+ (R01773, EC 1.1.1.3). Catalysed by homoserine dehydrogenase: BTO02_12705. Alternatively: L-Homoserine + NADP+ <=> L-Aspartate 4-semialdehyde + NADPH + H+ (R01775, EC 1.1.1.3). Catalysed by homoserine dehydrogenase: BTO02_12705.
4) L-Homoserine <=> O-Succinyl-L-homoserine. Succinyl-CoA + L-Homoserine <=> CoA + O-Succinyl-L-homoserine (R01777, EC 2.3.1.46). Catalysed by homoserine O-acetyltransferase/O-succinyltransferase: BTO02_01290, BTO02_05100, BTO02_08530, BTO02_22260, BTO02_24825, BTO02_31870.
5) O-Succinyl-L-homoserine => L-Cystathionine. Reaction R03260. No gene is listed for this step.
6) From the product of step 3: L-Homoserine => O-Phospho-L-homoserine. Reaction R01771. No gene is listed for this step.
7) O-Phospho-L-homoserine => L-Cystathionine. Reaction R13363. No gene is listed for this step.
8) L-Cystathionine => L-Homocysteine. L-Cystathionine + H2O <=> L-Homocysteine + Ammonia + Pyruvate (R01286, EC 4.4.1.13). Catalysed by cysteine-S-conjugate beta-lyase: BTO02_12450.
9) L-Homocysteine => L-Methionine. 5-Methyltetrahydrofolate + L-Homocysteine <=> Tetrahydrofolate + L-Methionine (R00946, EC 2.1.1.13). Catalysed by 5-methyltetrahydrofolate--homocysteine methyltransferase: BTO02_02170, BTO02_02175. Alternatively: 5-Methyltetrahydropteroyltri-L-glutamate + L-Homocysteine <=> Tetrahydropteroyltri-L-glutamate + L-Methionine (R04405, EC 2.1.1.14). Catalysed by 5-methyltetrahydropteroyltriglutamate--homocysteine methyltransferase: BTO02_31055.

## Reaction sequence 2 (genes listed for only part of it)
1) L-Methionine => S-Adenosyl-L-methionine. Orthophosphate + Diphosphate + S-Adenosyl-L-methionine <=> ATP + L-Methionine + H2O (R00177, EC 2.5.1.6). Catalysed by S-adenosylmethionine synthetase: BTO02_01380.
2) S-Adenosyl-L-methionine => S-Adenosylmethioninamine. Reaction R00178. No gene is listed for this step.
3) S-Adenosylmethioninamine => 5'-Methylthioadenosine. S-Adenosylmethioninamine + Putrescine <=> 5'-Methylthioadenosine + Spermidine (R01920, EC 2.5.1.16). Catalysed by spermidine synthase: BTO02_17930.
4) 5'-Methylthioadenosine => 5-Methylthio-D-ribose. 5'-Methylthioadenosine + H2O <=> Adenine + 5-Methylthio-D-ribose (R01401, EC 3.2.2.9). Catalysed by adenosylhomocysteine nucleosidase: BTO02_14690.
5) 5-Methylthio-D-ribose => S-Methyl-5-thio-D-ribose 1-phosphate. ATP + 5-Methylthio-D-ribose <=> ADP + S-Methyl-5-thio-D-ribose 1-phosphate (R04143, EC 2.7.1.100). Catalysed by 5-methylthioribose kinase: BTO02_13925.
* Alternative to steps 4-5: 5'-Methylthioadenosine => S-Methyl-5-thio-D-ribose 1-phosphate. 5'-Methylthioadenosine + Orthophosphate <=> Adenine + S-Methyl-5-thio-D-ribose 1-phosphate (R01402, EC 2.4.2.28). Catalysed by purine-nucleoside/S-methyl-5'-thioadenosine phosphorylase / adenosine deaminase: BTO02_12505.
6) S-Methyl-5-thio-D-ribose 1-phosphate <=> S-Methyl-5-thio-D-ribulose 1-phosphate (R04420, EC 5.3.1.23). Catalysed by methylthioribose-1-phosphate isomerase: BTO02_13920.
7) S-Methyl-5-thio-D-ribulose 1-phosphate => 2,3-Diketo-5-methylthiopentyl-1-phosphate. Reaction R07392. No gene is listed for this step.
8) 2,3-Diketo-5-methylthiopentyl-1-phosphate => 2-Hydroxy-3-keto-5-methylthiopentenyl-1-phosphate. Reaction R07393. No gene is listed for this step.
9) 2-Hydroxy-3-keto-5-methylthiopentenyl-1-phosphate => 1,2-Dihydroxy-5-(methylthio)pent-1-en-3-one. Reaction R07394. No gene is listed for this step.
10) 1,2-Dihydroxy-5-(methylthio)pent-1-en-3-one => 4-Methylthio-2-oxobutanoic acid. Reaction R07364. No gene is listed for this step.
11) 4-Methylthio-2-oxobutanoic acid => L-Methionine. 4-Methylthio-2-oxobutanoic acid + L-Glutamate <=> L-Methionine + 2-Oxoglutarate (R07396, EC 2.6.1.57). Catalysed by aromatic-amino-acid transaminase: BTO02_14115.

## Further reactions
* S-Adenosyl-L-homocysteine => S-Ribosyl-L-homocysteine. S-Adenosyl-L-homocysteine + H2O <=> S-Ribosyl-L-homocysteine + Adenine (R00194, EC 3.2.2.9). Catalysed by adenosylhomocysteine nucleosidase: BTO02_14690.
* S-Adenosyl-L-homocysteine => L-Homocysteine. S-Adenosyl-L-homocysteine + H2O <=> Adenosine + L-Homocysteine (R00192, EC 3.13.2.1). Catalysed by adenosylhomocysteinase: BTO02_19755.
* L-Serine <=> O-Acetyl-L-serine. L-Serine + Acetyl-CoA <=> O-Acetyl-L-serine + CoA (R00586, EC 2.3.1.30). Catalysed by serine O-acetyltransferase: BTO02_09395, BTO02_23165, BTO02_30090.
* Methanethiol => L-Methionine. O-Acetyl-L-homoserine + Methanethiol <=> L-Methionine + Acetate (R00651, EC 2.5.1.49). Catalysed by O-acetylhomoserine (thiol)-lyase: BTO02_08390.
* S-Adenosyl-L-methionine => N-Acyl-L-homoserine lactone + 5'-Methylthioadenosine. Acyl-[acyl-carrier protein] + S-Adenosyl-L-methionine <=> Acyl-carrier protein + 5'-Methylthioadenosine + N-Acyl-L-homoserine lactone (R08940, EC 2.3.1.184). Catalysed by acyl homoserine lactone synthase: BTO02_23120.
* L-Homoserine => O-Acetyl-L-homoserine. Acetyl-CoA + L-Homoserine <=> CoA + O-Acetyl-L-homoserine (R01776, EC 2.3.1.31). Catalysed by homoserine O-acetyltransferase/O-succinyltransferase: BTO02_01290, BTO02_05100, BTO02_08530, BTO02_22260, BTO02_24825, BTO02_31870.
* O-Acetyl-L-homoserine => L-Homocysteine. O-Acetyl-L-homoserine + Hydrogen sulfide <=> L-Homocysteine + Acetate (R01287, EC 2.5.1.49). Catalysed by O-acetylhomoserine (thiol)-lyase: BTO02_08390.
* O-Acetyl-L-homoserine => L-Homocysteine. O-Acetyl-L-homoserine + Thiosulfate + Thioredoxin + H+ <=> L-Homocysteine + Sulfite + Thioredoxin disulfide + Acetate (R02026). Catalysed by O-acetylhomoserine (thiol)-lyase: BTO02_08390.
* 2-Oxobutanoate <=> (S)-2-Aminobutanoate. (S)-2-Aminobutanoate + 2-Oxoglutarate <=> 2-Oxobutanoate + L-Glutamate (R10991, EC 2.6.1.42). Catalysed by branched-chain amino acid aminotransferase: BTO02_03490.
* (S)-2-Aminobutanoate => gamma-L-Glutamyl-L-2-aminobutyrate. ATP + L-Glutamate + (S)-2-Aminobutanoate <=> ADP + Orthophosphate + gamma-L-Glutamyl-L-2-aminobutyrate (R10993, EC 6.3.2.2). Catalysed by glutamate---cysteine ligase: BTO02_00775, BTO02_02375.
* gamma-L-Glutamyl-L-2-aminobutyrate => Ophthalmate. ATP + gamma-L-Glutamyl-L-2-aminobutyrate + Glycine <=> ADP + Orthophosphate + Ophthalmate (R10994, EC 6.3.2.3). Catalysed by glutathione synthase: BTO02_02380.
* O-Succinyl-L-homoserine => L-Homocysteine. O-Succinyl-L-homoserine + Hydrogen sulfide <=> L-Homocysteine + Succinate (R01288, EC 2.5.1.-). Catalysed by O-succinylhomoserine sulfhydrylase: BTO02_20445.
* L-Cysteine <=> Pyruvate. L-Cysteine + H2O <=> Hydrogen sulfide + Pyruvate + Ammonia (R00782, EC 4.4.1.13). Catalysed by cysteine-S-conjugate beta-lyase: BTO02_12450.
* 3-Sulfino-L-alanine <=> L-Alanine + Sulfur dioxide (R00863, EC 4.1.1.12). Catalysed by aspartate 4-decarboxylase: BTO02_16975.
* Mercaptopyruvate => Pyruvate. Mercaptopyruvate + Thioredoxin <=> Hydrogen sulfide + Pyruvate + Thioredoxin disulfide (R03105, EC 2.8.1.2). Catalysed by thiosulfate/3-mercaptopyruvate sulfurtransferase: BTO02_20245.
* L-Cysteine <=> D-Cysteine (R00903, EC 5.1.1.10). Catalysed by amino-acid racemase: BTO02_08965.
* L-Cystine => Thiocysteine. L-Cystine + H2O <=> Pyruvate + Ammonia + Thiocysteine (R02408, EC 4.4.1.13). Catalysed by cysteine-S-conjugate beta-lyase: BTO02_12450.
* L-Serine => Dehydroalanine. L-Serine <=> Dehydroalanine + H2O (R00590, EC 4.3.1.17). Catalysed by L-serine dehydratase: BTO02_00265.
* O-Phospho-L-serine <=> 3-Phosphonooxypyruvate. O-Phospho-L-serine + 2-Oxoglutarate <=> 3-Phosphonooxypyruvate + L-Glutamate (R04173, EC 2.6.1.52). Catalysed by phosphoserine aminotransferase: BTO02_03305, BTO02_15710.
* 3-Phosphonooxypyruvate <=> 3-Phospho-D-glycerate. 3-Phospho-D-glycerate + NAD+ <=> 3-Phosphonooxypyruvate + NADH + H+ (R01513, EC 1.1.1.95). Catalysed by D-3-phosphoglycerate dehydrogenase / 2-oxoglutarate reductase: BTO02_01125, BTO02_26580.
* 1-Aminocyclopropane-1-carboxylate => 2-Oxobutanoate. 1-Aminocyclopropane-1-carboxylate + H2O <=> 2-Oxobutanoate + Ammonia (R00997, EC 3.5.99.7). Catalysed by 1-aminocyclopropane-1-carboxylate deaminase: BTO02_22565.
* O-Acetyl-L-serine => S-Sulfo-L-cysteine. O-Acetyl-L-serine + Thiosulfate <=> S-Sulfo-L-cysteine + Acetate (R03132, EC 2.5.1.144). Catalysed by S-sulfo-L-cysteine synthase (O-acetyl-L-serine-dependent): BTO02_15640.
* L-Methionine S-oxide => L-Methionine. L-Methionine + Thioredoxin disulfide + H2O <=> L-Methionine S-oxide + Thioredoxin (R02025, EC 1.8.4.14). Catalysed by L-methionine (R)-S-oxide reductase: BTO02_24495.
* (2R)-3-Sulfolactate <=> 3-Sulfopyruvate. (2R)-3-Sulfolactate + NAD+ <=> 3-Sulfopyruvate + NADH + H+ (R07136, EC 1.1.1.37). Catalysed by malate dehydrogenase: BTO02_20635.
* (2R)-3-Sulfolactate <=> 3-Sulfopyruvate. (2R)-3-Sulfolactate + NADP+ <=> 3-Sulfopyruvate + NADPH + H+ (R07137, EC 1.1.1.338). Catalysed by (2R)-3-sulfolactate dehydrogenase (NADP+): BTO02_21280.
* (2R)-3-Sulfolactate => HSO3- + Pyruvate. (2R)-3-Sulfolactate <=> Pyruvate + HSO3- (R07633, EC 4.4.1.24). Catalysed by (2R)-sulfolactate sulfo-lyase subunit alpha: BTO02_21295; (2R)-sulfolactate sulfo-lyase subunit beta: BTO02_21290.

## Compounds on the reference map, across all species
S-Adenosyl-L-methionine; S-Adenosyl-L-homocysteine; Pyruvate; L-Alanine; L-Aspartate; Glutathione; Sulfate; L-Serine; L-Methionine; Sulfite; L-Cysteine; 2-Oxobutanoate; L-Homocysteine; 5'-Methylthioadenosine; 3-Phospho-D-glycerate; L-Homoserine; Hydrogen sulfide; Methanethiol; L-Aspartate 4-semialdehyde; L-Cystine; L-Cysteate; 3-Sulfino-L-alanine; D-Cysteine; Mercaptopyruvate; O-Acetyl-L-serine; O-Phospho-L-serine; O-Acetyl-L-homoserine; O-Phospho-L-homoserine; O-Succinyl-L-homoserine; S-Adenosylmethioninamine; 4-Methylthio-2-oxobutanoic acid; 1-Aminocyclopropane-1-carboxylate; L-Homocystine; Thiocysteine; Dehydroalanine; L-Cystathionine; (S)-2-Aminobutanoate; L-Methionine S-oxide; 4-Phospho-L-aspartate; 5-Methylthio-D-ribose; N-Formylmethionine; 3-Phosphonooxypyruvate; S-Inosyl-L-homocysteine; S-Ribosyl-L-homocysteine; S-Methyl-5-thio-D-ribose 1-phosphate; S-Methyl-5-thio-D-ribulose 1-phosphate; Nicotianamine; Aminoacyl-L-methionine; S-Glutathionyl-L-cysteine; 3-Sulfinylpyruvate; 3-Sulfopyruvate; 3-Mercaptolactate; S-Sulfo-L-cysteine; Ethylene; 3-(Methylthio)propanoate; Sulfur dioxide; 1-Deoxy-D-xylulose 5-phosphate; HSO3-; (S)-3-Sulfolactate; (2R)-3-Sulfolactate; 1,2-Dihydroxy-5-(methylthio)pent-1-en-3-one; 2,3-Diketo-5-methylthiopentyl-1-phosphate; 2-Hydroxy-3-keto-5-methylthiopentenyl-1-phosphate; N-Acyl-L-homoserine lactone; 5'-S-Methyl-5'-thioinosine; gamma-L-Glutamyl-L-2-aminobutyrate; Ophthalmate; S-Methyl-1-thio-D-xylulose 5-phosphate

The pathway described above: Cysteine and methionine metabolism - Paraburkholderia sp. SOS3
KEGG pathway para00270
Class: Metabolism > Amino acid metabolism

Cysteine and methionine are sulfur-containing amino acids. Cysteine is synthesized from serine through different pathways in different organism groups. In bacteria and plants, cysteine is converted from serine (via acetylserine) by transfer of hydrogen sulfide. In animals, methionine-derived homocysteine is used as sulfur source and its condensation product with serine (cystathionine) is converted to cysteine. Cysteine is metabolized to pyruvate in multiple routes. Methionine is an essential amino acid, which animals cannot synthesize. In bacteria and plants, methionine is synthesized from aspartate. S-Adenosylmethionine (SAM), synthesized from methionine and ATP, is a methyl group donor in many important transfer reactions including DNA methylation for regulation of gene expression. SAM may also be used to regenerate methionine in the methionine salvage pathway.

## Related pathways
* Glycolysis / Gluconeogenesis; Alanine, aspartate and glutamate metabolism; Glycine, serine and threonine metabolism; Valine, leucine and isoleucine biosynthesis; Taurine and hypotaurine metabolism; Glutathione metabolism; Pyruvate metabolism; Propanoate metabolism; Pantothenate and CoA biosynthesis; Terpenoid backbone biosynthesis; Sulfur metabolism
